MapMan bin: Carbohydrate metabolism > sucrose metabolism > triose-phosphate translocation
Species: Hordeum vulgare
Database: MapMan bin assignment (PLAZA 5.0)
Identifier: 3.1.1
Parent bin: Carbohydrate metabolism > sucrose metabolism
Child terms with annotated genes: Carbohydrate metabolism > sucrose metabolism > triose-phosphate translocation > triose phosphate:phosphate translocator (2)

Carbohydrate metabolism > sucrose metabolism > triose-phosphate translocation > triose phosphate:phosphate translocator (2):
- Horvu_MOREX_1H01G106400
- Horvu_MOREX_3H01G210900
